# Cysteine and methionine metabolism - Pseudoalteromonas tetraodonis
KEGG pathway ptd00270
Organism: Pseudoalteromonas tetraodonis (Prokaryotes > Bacteria > other Gammaproteobacteria > Pseudoalteromonas)
The steps and any description are KEGG's general ones. This genome's genes are matched to them by orthology.
Class: Metabolism > Amino acid metabolism

Cysteine and methionine are sulfur-containing amino acids. Cysteine is synthesized from serine through different pathways in different organism groups. In bacteria and plants, cysteine is converted from serine (via acetylserine) by transfer of hydrogen sulfide. In animals, methionine-derived homocysteine is used as sulfur source and its condensation product with serine (cystathionine) is converted to cysteine. Cysteine is metabolized to pyruvate in multiple routes. Methionine is an essential amino acid, which animals cannot synthesize. In bacteria and plants, methionine is synthesized from aspartate. S-Adenosylmethionine (SAM), synthesized from methionine and ATP, is a methyl group donor in many important transfer reactions including DNA methylation for regulation of gene expression. SAM may also be used to regenerate methionine in the methionine salvage pathway.

Methionine biosynthesis, aspartate => homoserine => methionine (module M00017, complete in this genome):
1) L-Aspartate => 4-Phospho-L-aspartate. ATP + L-Aspartate <=> ADP + 4-Phospho-L-aspartate (R00480, EC 2.7.2.4). Catalysed by aspartate kinase: lysC (PTET_a0641), lysC (PTET_a2028); bifunctional aspartokinase / homoserine dehydrogenase 1: thrA (PTET_a0753); bifunctional aspartokinase / homoserine dehydrogenase 2: metL (PTET_a0317).
2) 4-Phospho-L-aspartate => L-Aspartate 4-semialdehyde. L-Aspartate 4-semialdehyde + Orthophosphate + NADP+ <=> 4-Phospho-L-aspartate + NADPH + H+ (R02291, EC 1.2.1.11). Catalysed by aspartate-semialdehyde dehydrogenase: asd (PTET_a2446), asd (PTET_b0747).
3) L-Aspartate 4-semialdehyde <=> L-Homoserine. L-Homoserine + NAD+ <=> L-Aspartate 4-semialdehyde + NADH + H+ (R01773, EC 1.1.1.3). Catalysed by bifunctional aspartokinase / homoserine dehydrogenase 1: thrA; bifunctional aspartokinase / homoserine dehydrogenase 2: metL. Alternatively: L-Homoserine + NADP+ <=> L-Aspartate 4-semialdehyde + NADPH + H+ (R01775, EC 1.1.1.3). Catalysed by bifunctional aspartokinase / homoserine dehydrogenase 1: thrA; bifunctional aspartokinase / homoserine dehydrogenase 2: metL.
4) L-Homoserine <=> O-Succinyl-L-homoserine. Succinyl-CoA + L-Homoserine <=> CoA + O-Succinyl-L-homoserine (R01777, EC 2.3.1.46). Catalysed by homoserine O-acetyltransferase/O-succinyltransferase: metX (PTET_a3439); homoserine O-succinyltransferase/O-acetyltransferase: metA (PTET_a0986).
5) O-Succinyl-L-homoserine => L-Cystathionine. O-Succinyl-L-homoserine + L-Cysteine <=> L-Cystathionine + Succinate (R03260, EC 2.5.1.48). Catalysed by cystathionine gamma-synthase: metB (PTET_a0316).
6) From the product of step 3: L-Homoserine => O-Phospho-L-homoserine. ATP + L-Homoserine <=> ADP + O-Phospho-L-homoserine (R01771, EC 2.7.1.39). Catalysed by homoserine kinase: thrB1 (PTET_a0754).
7) O-Phospho-L-homoserine => L-Cystathionine. Reaction R13363. No gene is listed for this step.
8) L-Cystathionine => L-Homocysteine. L-Cystathionine + H2O <=> L-Homocysteine + Ammonia + Pyruvate (R01286, EC 4.4.1.13). Catalysed by cysteine-S-conjugate beta-lyase: metC (PTET_a1273).
9) L-Homocysteine => L-Methionine. 5-Methyltetrahydrofolate + L-Homocysteine <=> Tetrahydrofolate + L-Methionine (R00946, EC 2.1.1.13). Catalysed by 5-methyltetrahydrofolate--homocysteine methyltransferase: PTET_a0987, metH (PTET_a0988). Alternatively: 5-Methyltetrahydropteroyltri-L-glutamate + L-Homocysteine <=> Tetrahydropteroyltri-L-glutamate + L-Methionine (R04405, EC 2.1.1.14). Catalysed by 5-methyltetrahydropteroyltriglutamate--homocysteine methyltransferase: metE (PTET_b0018).

Cysteine biosynthesis, serine => cysteine (module M00021, complete in this genome):
1) L-Serine <=> O-Acetyl-L-serine. L-Serine + Acetyl-CoA <=> O-Acetyl-L-serine + CoA (R00586, EC 2.3.1.30). Catalysed by serine O-acetyltransferase: cysE (PTET_a1467), cysE (PTET_a2732).
2) O-Acetyl-L-serine + Hydrogen sulfide => L-Cysteine. O-Acetyl-L-serine + Hydrogen sulfide <=> L-Cysteine + Acetate (R00897, EC 2.5.1.47). Catalysed by cysteine synthase: cysK (PTET_a1280).

Methionine salvage pathway (module M00034, partly present):
1) L-Methionine => S-Adenosyl-L-methionine. Orthophosphate + Diphosphate + S-Adenosyl-L-methionine <=> ATP + L-Methionine + H2O (R00177, EC 2.5.1.6). Catalysed by S-adenosylmethionine synthetase: metK (PTET_a2702).
2) S-Adenosyl-L-methionine => S-Adenosylmethioninamine. S-Adenosyl-L-methionine + H+ <=> S-Adenosylmethioninamine + CO2 (R00178, EC 4.1.1.50). Catalysed by S-adenosylmethionine decarboxylase: speD (PTET_a0227).
3) S-Adenosylmethioninamine => 5'-Methylthioadenosine. S-Adenosylmethioninamine + Putrescine <=> 5'-Methylthioadenosine + Spermidine (R01920, EC 2.5.1.16). Catalysed by spermidine synthase: speE (PTET_a0043), speE (PTET_a3308), speE (PTET_b0051).
4) 5'-Methylthioadenosine => 5-Methylthio-D-ribose. 5'-Methylthioadenosine + H2O <=> Adenine + 5-Methylthio-D-ribose (R01401, EC 3.2.2.9). Catalysed by adenosylhomocysteine nucleosidase: mtnN (PTET_a0657).
5) 5-Methylthio-D-ribose => S-Methyl-5-thio-D-ribose 1-phosphate. ATP + 5-Methylthio-D-ribose <=> ADP + S-Methyl-5-thio-D-ribose 1-phosphate (R04143, EC 2.7.1.100). Catalysed by 5-methylthioribose kinase: PTET_a3416.
- Alternative to steps 4-5: 5'-Methylthioadenosine => S-Methyl-5-thio-D-ribose 1-phosphate. 5'-Methylthioadenosine + Orthophosphate <=> Adenine + S-Methyl-5-thio-D-ribose 1-phosphate (R01402, EC 2.4.2.28). Catalysed by purine-nucleoside/S-methyl-5'-thioadenosine phosphorylase / adenosine deaminase: yfiH (PTET_a1138).
6) S-Methyl-5-thio-D-ribose 1-phosphate <=> S-Methyl-5-thio-D-ribulose 1-phosphate (R04420, EC 5.3.1.23). Catalysed by methylthioribose-1-phosphate isomerase: mtnA (PTET_a3415).
7) S-Methyl-5-thio-D-ribulose 1-phosphate => 2,3-Diketo-5-methylthiopentyl-1-phosphate. S-Methyl-5-thio-D-ribulose 1-phosphate <=> 2,3-Diketo-5-methylthiopentyl-1-phosphate + H2O (R07392, EC 4.2.1.109). Catalysed by methylthioribulose-1-phosphate dehydratase: mtnB (PTET_a3412).
8) 2,3-Diketo-5-methylthiopentyl-1-phosphate => 2-Hydroxy-3-keto-5-methylthiopentenyl-1-phosphate. Reaction R07393. No gene is listed for this step.
9) 2-Hydroxy-3-keto-5-methylthiopentenyl-1-phosphate => 1,2-Dihydroxy-5-(methylthio)pent-1-en-3-one. Reaction R07394. No gene is listed for this step.
- Alternative to steps 8-9: 2,3-Diketo-5-methylthiopentyl-1-phosphate => 1,2-Dihydroxy-5-(methylthio)pent-1-en-3-one. 2,3-Diketo-5-methylthiopentyl-1-phosphate + H2O <=> 1,2-Dihydroxy-5-(methylthio)pent-1-en-3-one + Orthophosphate (R07395, EC 3.1.3.77). Catalysed by enolase-phosphatase E1: mtnC (PTET_a3413).
10) 1,2-Dihydroxy-5-(methylthio)pent-1-en-3-one => 4-Methylthio-2-oxobutanoic acid. 1,2-Dihydroxy-5-(methylthio)pent-1-en-3-one + Oxygen <=> 4-Methylthio-2-oxobutanoic acid + Formate (R07364, EC 1.13.11.54). Catalysed by 1,2-dihydroxy-3-keto-5-methylthiopentene dioxygenase: mtnD (PTET_a3414).
11) 4-Methylthio-2-oxobutanoic acid => L-Methionine. Reaction R07396 or R12507. No gene is listed for this step.

Further reactions:
- S-Adenosyl-L-homocysteine => S-Ribosyl-L-homocysteine. S-Adenosyl-L-homocysteine + H2O <=> S-Ribosyl-L-homocysteine + Adenine (R00194, EC 3.2.2.9). Catalysed by adenosylhomocysteine nucleosidase: mtnN.
- L-Methionine => Methanethiol. L-Methionine + H2O <=> Methanethiol + Ammonia + 2-Oxobutanoate (R00654, EC 4.4.1.11). Catalysed by methionine-gamma-lyase: PTET_a2388.
- Methanethiol => L-Methionine. O-Acetyl-L-homoserine + Methanethiol <=> L-Methionine + Acetate (R00651, EC 2.5.1.49). Catalysed by O-acetylhomoserine (thiol)-lyase: metY (PTET_b0687).
- 1,2-Dihydroxy-5-(methylthio)pent-1-en-3-one => 3-(Methylthio)propanoate. 1,2-Dihydroxy-5-(methylthio)pent-1-en-3-one + Oxygen <=> 3-(Methylthio)propanoate + Formate + CO (R07363, EC 1.13.11.53). Catalysed by 1,2-dihydroxy-3-keto-5-methylthiopentene dioxygenase: mtnD.
- L-Homoserine => O-Acetyl-L-homoserine. Acetyl-CoA + L-Homoserine <=> CoA + O-Acetyl-L-homoserine (R01776, EC 2.3.1.31). Catalysed by homoserine O-acetyltransferase/O-succinyltransferase: metX; homoserine O-succinyltransferase/O-acetyltransferase: metA.
- O-Acetyl-L-homoserine => L-Homocysteine. O-Acetyl-L-homoserine + Hydrogen sulfide <=> L-Homocysteine + Acetate (R01287, EC 2.5.1.49). Catalysed by O-acetylhomoserine (thiol)-lyase: metY.
- O-Acetyl-L-homoserine => L-Homocysteine. O-Acetyl-L-homoserine + Thiosulfate + Thioredoxin + H+ <=> L-Homocysteine + Sulfite + Thioredoxin disulfide + Acetate (R02026). Catalysed by cystathionine gamma-synthase: metB; O-acetylhomoserine (thiol)-lyase: metY.
- O-Acetyl-L-homoserine => L-Cystathionine. O-Acetyl-L-homoserine + L-Cysteine <=> L-Cystathionine + Acetate (R03217, EC 2.5.1.48). Catalysed by cystathionine gamma-synthase: metB.
- O-Succinyl-L-homoserine => 2-Oxobutanoate. O-Succinyl-L-homoserine + H2O <=> 2-Oxobutanoate + Succinate + Ammonia (R00999, EC 2.5.1.48). Catalysed by cystathionine gamma-synthase: metB.
- 2-Oxobutanoate <=> (S)-2-Aminobutanoate. (S)-2-Aminobutanoate + 2-Oxoglutarate <=> 2-Oxobutanoate + L-Glutamate (R10991, EC 2.6.1.42). Catalysed by branched-chain amino acid aminotransferase: ilvE (PTET_a1991).
- (S)-2-Aminobutanoate => gamma-L-Glutamyl-L-2-aminobutyrate. ATP + L-Glutamate + (S)-2-Aminobutanoate <=> ADP + Orthophosphate + gamma-L-Glutamyl-L-2-aminobutyrate (R10993, EC 6.3.2.2). Catalysed by glutamate---cysteine ligase: gshA (PTET_a1142).
- O-Succinyl-L-homoserine => L-Homocysteine. O-Succinyl-L-homoserine + Hydrogen sulfide <=> L-Homocysteine + Succinate (R01288, EC 2.5.1.48). Catalysed by cystathionine gamma-synthase: metB.
- L-Cysteine <=> Pyruvate. L-Cysteine + H2O <=> Hydrogen sulfide + Pyruvate + Ammonia (R00782, EC 4.4.1.13). Catalysed by cysteine-S-conjugate beta-lyase: metC.
- 3-Sulfino-L-alanine => 3-Sulfinylpyruvate. 3-Sulfino-L-alanine + 2-Oxoglutarate <=> 3-Sulfinylpyruvate + L-Glutamate (R02619, EC 2.6.1.1). Catalysed by aspartate aminotransferase: aspC (PTET_a1163).
- Mercaptopyruvate => Pyruvate. Mercaptopyruvate + Thioredoxin <=> Hydrogen sulfide + Pyruvate + Thioredoxin disulfide (R03105, EC 2.8.1.2). Catalysed by thiosulfate/3-mercaptopyruvate sulfurtransferase: sseA (PTET_a0371).
- L-Cysteine <=> Mercaptopyruvate. L-Cysteine + 2-Oxoglutarate <=> Mercaptopyruvate + Glutamate (R00896, EC 2.6.1.1). Catalysed by aspartate aminotransferase: aspC.
- L-Cysteate <=> 3-Sulfopyruvate. L-Cysteate + 2-Oxoglutarate <=> 3-Sulfopyruvate + L-Glutamate (R02433, EC 2.6.1.1). Catalysed by aspartate aminotransferase: aspC.
- L-Cysteine <=> D-Cysteine (R00903, EC 5.1.1.10). Catalysed by amino-acid racemase: PTET_a0991.
- L-Cystine => Thiocysteine. L-Cystine + H2O <=> Pyruvate + Ammonia + Thiocysteine (R02408, EC 4.4.1.13). Catalysed by cysteine-S-conjugate beta-lyase: metC.
- L-Serine => Dehydroalanine. L-Serine <=> Dehydroalanine + H2O (R00590, EC 4.3.1.17). Catalysed by L-serine dehydratase: sdaA (PTET_a2135).
- O-Phospho-L-serine <=> 3-Phosphonooxypyruvate. O-Phospho-L-serine + 2-Oxoglutarate <=> 3-Phosphonooxypyruvate + L-Glutamate (R04173, EC 2.6.1.52). Catalysed by phosphoserine aminotransferase: serC (PTET_a1695).
- 3-Phosphonooxypyruvate <=> 3-Phospho-D-glycerate. 3-Phospho-D-glycerate + NAD+ <=> 3-Phosphonooxypyruvate + NADH + H+ (R01513, EC 1.1.1.95). Catalysed by D-3-phosphoglycerate dehydrogenase / 2-oxoglutarate reductase: serA (PTET_a2708).
- O-Phospho-L-serine => L-Cysteine. O-Phospho-L-serine + Hydrogen sulfide <=> L-Cysteine + Orthophosphate (R07274, EC 2.5.1.47). Catalysed by cysteine synthase: cysK.
- 1-Aminocyclopropane-1-carboxylate => 2-Oxobutanoate. 1-Aminocyclopropane-1-carboxylate + H2O <=> 2-Oxobutanoate + Ammonia (R00997, EC 3.5.99.7). Catalysed by 1-aminocyclopropane-1-carboxylate deaminase: PTET_a0343.
- L-Methionine S-oxide => L-Methionine. L-Methionine + Thioredoxin disulfide + H2O <=> L-Methionine S-oxide + Thioredoxin (R02025, EC 1.8.4.14). Catalysed by L-methionine (R)-S-oxide reductase: PTET_a1162, PTET_a1906.
- (2R)-3-Sulfolactate <=> 3-Sulfopyruvate. (2R)-3-Sulfolactate + NAD+ <=> 3-Sulfopyruvate + NADH + H+ (R07136, EC 1.1.1.37). Catalysed by malate dehydrogenase: mdh (PTET_a3079).

Modules complete in this genome:
- Cysteine biosynthesis, serine => cysteine (M00021)
- Methionine biosynthesis, aspartate => homoserine => methionine (M00017)
